Organism: Galdieria sulphuraria
Source: MapMan bin assignment (Mercator4 X4, Ensembl Plants 39)

Genes assigned to this bin (1):
- Gasu_28150 (ATP-dependent DNA helicase 2 subunit 1)

MapMan bin: DNA damage response > DNA repair mechanisms > nonhomologous end-joining repair (NHEJ) > Ku70-Ku80 helicase complex > KU70 component
Identifier: 14.5.5.1.1
Parent bin: DNA damage response > DNA repair mechanisms > nonhomologous end-joining repair (NHEJ) > Ku70-Ku80 helicase complex
